phaeogem Laminaria digitata MALE: Reactions with no subsystem (part 3 of 26)
Organism: Laminaria digitata
1494 reactions and 8604 genes.

reaction | equation | compartment | EC | gene rule | PMID
succinate dehydrogenase (ubiquinone-6), mitochondrial | succinate + ubiquinone-6 -> ubiquinol-6 + fumarate | cytosol | - | (L_digitata_M_contig21900_1_1) or (L_digitata_M_contig38492_1_1) or (L_digitata_M_contig19844_1_1 and L_digitata_M_contig55097_2_1 and L_digitata_M_contig51649_2_1) or (L_digitata_M_contig119090_1_1 and L_digitata_M_contig41460_4_1) or (L_digitata_M_contig71137_1_1) or (L_digitata_M_contig53596_2_1 and L_digitata_M_contig119090_1_1 and L_digitata_M_contig41460_1_1 and L_digitata_M_contig135518_1_1 and L_digitata_M_contig109700_1_1 and L_digitata_M_contig21900_1_1 and L_digitata_M_contig75094_1_1 and L_digitata_M_contig41460_4_1 and L_digitata_M_contig39474_1_1 and L_digitata_M_contig55097_1_1 and L_digitata_M_contig126334_1_1 and L_digitata_M_contig48607_1_2 and L_digitata_M_contig70260_1_1) or (L_digitata_M_contig19844_1_1) or (L_digitata_M_contig48607_1_2 and L_digitata_M_contig41460_4_1 and L_digitata_M_contig41460_1_1 and L_digitata_M_contig119090_1_1) or (L_digitata_M_contig70260_1_1) or (L_digitata_M_contig48607_1_2 and L_digitata_M_contig41460_4_1 and L_digitata_M_contig119090_1_1) or (L_digitata_M_contig143403_1_1 and L_digitata_M_contig95714_1_1 and L_digitata_M_contig150304_1_1 and L_digitata_M_contig38492_1_1) or (L_digitata_M_contig48607_1_2) or (L_digitata_M_contig55097_2_1 and L_digitata_M_contig51649_2_1) or (L_digitata_M_contig41460_1_1) or (L_digitata_M_contig143403_1_1) or (L_digitata_M_contig126334_1_1 and L_digitata_M_contig135518_1_1 and L_digitata_M_contig39474_1_1 and L_digitata_M_contig75094_1_1) or (L_digitata_M_contig150304_1_1) or (L_digitata_M_contig18721_4_1) or (L_digitata_M_contig143403_1_1 and L_digitata_M_contig95714_1_1 and L_digitata_M_contig150304_1_1) or (L_digitata_M_contig55097_1_1) or (L_digitata_M_contig109984_1_1 and L_digitata_M_contig142406_1_1) or (L_digitata_M_contig126334_1_1) or (L_digitata_M_contig92667_1_1) or (L_digitata_M_contig133948_1_1) or (L_digitata_M_contig134261_1_1) or (L_digitata_M_contig124456_1_1) or (L_digitata_M_contig103508_1_1) or (L_digitata_M_contig153080_1_1) | -
RXN-13405 | sarcosine + 2 S-adenosyl-L-methionine -> 2 S-adenosyl-L-homocysteine + glycine betaine + 2 H+ | cytosol | - | (L_digitata_M_contig2863_1_1) or (L_digitata_M_contig45826_1_1) or (L_digitata_M_contig87658_1_1) or (L_digitata_M_contig86452_1_1) or (L_digitata_M_contig1534_8_1) or (L_digitata_M_contig129005_1_1) | -
sarcosine:oxygen oxidoreductase (deaminating) | sarcosine + H2O + dioxygen -> glyoxylate + methylamine + hydrogen peroxide | cytosol | - | (L_digitata_M_contig121024_1_1) or (L_digitata_M_contig5625_4_2) or (L_digitata_M_contig155173_1_1) or (L_digitata_M_contig144266_1_1) or (L_digitata_M_contig144818_1_1) | -
2-Hydroxy-3-oxoadipate glyoxylate-lyase (carboxylating) | glyoxylate + H+ + 2-oxoglutarate -> 2-hydroxy-3-oxoadipate + CO2 | cytosol | - | (L_digitata_M_contig86139_1_1) or (L_digitata_M_contig26510_1_2) | -
glycine dehydrogenase | glyoxylate + ammonium + NADH + H+ -> glycine + H2O + NAD+ | cytosol | - | (L_digitata_M_contig94003_1_1 and L_digitata_M_contig98611_1_1 and L_digitata_M_contig55916_1_1 and L_digitata_M_contig115346_1_1 and L_digitata_M_contig151927_1_1 and L_digitata_M_contig150283_1_1 and L_digitata_M_contig44667_4_1 and L_digitata_M_contig135879_1_1) or (L_digitata_M_contig115346_1_1) or (L_digitata_M_contig44667_4_1) or (L_digitata_M_contig154203_1_1 and L_digitata_M_contig63088_1_1 and L_digitata_M_contig63111_1_1 and L_digitata_M_contig63683_1_1) | -
L-Allothreonine acetaldehyde-lyase | L-allo-threonine <-> glycine + acetaldehyde | cytosol | - | (L_digitata_M_contig2674_3_1 and L_digitata_M_contig12588_3_1) or (L_digitata_M_contig21729_1_1) or (L_digitata_M_contig15244_1_1) or (L_digitata_M_contig50854_1_1) or (L_digitata_M_contig21729_1_1 and L_digitata_M_contig36456_1_2) or (L_digitata_M_contig15244_1_1 and L_digitata_M_contig2674_3_1 and L_digitata_M_contig12588_3_1 and L_digitata_M_contig50854_1_1) or (L_digitata_M_contig12588_3_1) or (L_digitata_M_contig2674_3_1 and L_digitata_M_contig12588_3_1 and L_digitata_M_contig50854_1_1) or (L_digitata_M_contig130092_1_1) or (L_digitata_M_contig130092_1_1 and L_digitata_M_contig50854_1_1 and L_digitata_M_contig21729_1_1 and L_digitata_M_contig15244_1_1 and L_digitata_M_contig12588_3_1 and L_digitata_M_contig36456_1_2 and L_digitata_M_contig2674_3_1) or (L_digitata_M_contig2674_3_1) | -
phenylserine aldolase | L-threo-3-phenylserine <-> glycine + benzaldehyde | cytosol | - | L_digitata_M_contig130092_1_1 | -
late4-aminobutyrate--glyoxy transaminase | 4-aminobutanoate + glyoxylate <-> succinate semialdehyde + glycine | cytosol | - | (L_digitata_M_contig115988_1_1) or (L_digitata_M_contig83193_1_1) | -
S-adenosyl-L-methionine:glycine N-methyltransferase [N,N-dimethylglycine-forming] | 2 S-adenosyl-L-methionine + glycine -> 2 S-adenosyl-L-homocysteine + N,N-dimethylglycine + 2 H+ | cytosol | - | (L_digitata_M_contig2863_1_1) or (L_digitata_M_contig45826_1_1) or (L_digitata_M_contig87658_1_1) or (L_digitata_M_contig86452_1_1) or (L_digitata_M_contig1534_8_1) | -
S-adenosyl-L-methionine:glycine N-methyltransferase [betaine-forming] | 3 S-adenosyl-L-methionine + glycine -> 3 S-adenosyl-L-homocysteine + glycine betaine + 3 H+ | cytosol | - | (L_digitata_M_contig2863_1_1) or (L_digitata_M_contig45826_1_1) or (L_digitata_M_contig87658_1_1) or (L_digitata_M_contig86452_1_1) or (L_digitata_M_contig1534_8_1) | -
RXN-20407 | glycine + ATP + γ-L-glutamyl-D-alanine -> ADP + H+ + norophthalmate + phosphate | cytosol | - | (L_digitata_M_contig310_10_2) or (L_digitata_M_contig38213_1_1 and L_digitata_M_contig1691_5_1) or (L_digitata_M_contig64563_1_1) or (L_digitata_M_contig148096_1_1) or (L_digitata_M_contig149306_1_1) or (L_digitata_M_contig18442_1_1) or (L_digitata_M_contig155361_1_1) | -
4-hydroxy-L-threonine aldolase | 4-hydroxy-L-threonine <-> glycine + glycolaldehyde | cytosol | - | (L_digitata_M_contig2674_3_1) or (L_digitata_M_contig21729_1_1 and L_digitata_M_contig36456_1_2) or (L_digitata_M_contig15244_1_1) or (L_digitata_M_contig50854_1_1) or (L_digitata_M_contig15244_1_1 and L_digitata_M_contig2674_3_1 and L_digitata_M_contig12588_3_1 and L_digitata_M_contig50854_1_1) or (L_digitata_M_contig2674_3_1 and L_digitata_M_contig12588_3_1 and L_digitata_M_contig50854_1_1) or (L_digitata_M_contig21729_1_1) or (L_digitata_M_contig2674_3_1 and L_digitata_M_contig12588_3_1) or (L_digitata_M_contig130092_1_1) or (L_digitata_M_contig130092_1_1 and L_digitata_M_contig50854_1_1 and L_digitata_M_contig21729_1_1 and L_digitata_M_contig15244_1_1 and L_digitata_M_contig12588_3_1 and L_digitata_M_contig36456_1_2 and L_digitata_M_contig2674_3_1) or (L_digitata_M_contig12588_3_1) | -
Glyoxylate:oxygen oxidoreductase | glyoxylate + dioxygen + H2O -> hydrogen peroxide + H+ + oxalate | cytosol | - | L_digitata_M_contig75335_1_1 and L_digitata_M_contig101325_1_1 and L_digitata_M_contig35097_3_1 | -
Glycolate:NADP+ oxidoreductase | glyoxylate + NADPH + H+ -> glycolate + NADP+ | cytosol | - | (L_digitata_M_contig109948_1_1 and L_digitata_M_contig21307_2_1) or (L_digitata_M_contig114422_2_1 and L_digitata_M_contig109948_1_1 and L_digitata_M_contig21307_2_1) or (L_digitata_M_contig104443_1_1 and L_digitata_M_contig73936_1_1 and L_digitata_M_contig143523_1_1) or (L_digitata_M_contig108163_1_1) or (L_digitata_M_contig114422_2_1 and L_digitata_M_contig36251_1_1 and L_digitata_M_contig117803_2_1 and L_digitata_M_contig109948_1_1 and L_digitata_M_contig145804_2_1 and L_digitata_M_contig21307_2_1 and L_digitata_M_contig55192_2_1) or (L_digitata_M_contig114422_2_1) or (L_digitata_M_contig2576_1_1) or (L_digitata_M_contig36251_1_1 and L_digitata_M_contig145804_2_1 and L_digitata_M_contig117803_2_1 and L_digitata_M_contig55192_2_1) or (L_digitata_M_contig104443_1_1) or (L_digitata_M_contig118474_1_1) or (L_digitata_M_contig73936_1_1) or (L_digitata_M_contig21307_2_1) or (L_digitata_M_contig26348_1_2) or (L_digitata_M_contig55275_1_1) | -
haloacetate dehalogenase | H2O + a haloacetate <-> glycolate + a halide anion + H+ | cytosol | - | L_digitata_M_contig143704_2_1 and L_digitata_M_contig118353_1_1 | -
glycolate dehydrogenase | an electron-transfer quinone + glycolate -> an electron-transfer quinol + glyoxylate | cytosol | - | (L_digitata_M_contig61887_1_2 and L_digitata_M_contig23342_1_1 and L_digitata_M_contig57606_1_1) or (L_digitata_M_contig61887_1_2 and L_digitata_M_contig57606_1_1) or (L_digitata_M_contig82516_1_1 and L_digitata_M_contig138876_1_1 and L_digitata_M_contig92990_1_1) or (L_digitata_M_contig147419_1_1) or (L_digitata_M_contig41311_4_1) or (L_digitata_M_contig142746_1_1) | -
ubiquinol-cytochrome-c reductase | an electron-transfer quinol [cytosol] + 2 an oxidized c-type cytochrome [extracellular] -> an electron-transfer quinone [cytosol] + 2 H+ [cytosol] + 2 a reduced c-type cytochrome [extracellular] | several | - | (L_digitata_M_contig152177_1_1 and L_digitata_M_contig116513_1_1) or (L_digitata_M_contig42054_1_1) or (L_digitata_M_contig375_4_1) or (L_digitata_M_contig139272_1_1) or (L_digitata_M_contig28287_2_1) or (L_digitata_M_contig23161_2_1) or (L_digitata_M_contig41747_1_1) or (L_digitata_M_contig152177_1_1) or (L_digitata_M_contig106531_1_1 and L_digitata_M_contig28287_2_1) or (L_digitata_M_contig1807_4_1) or (L_digitata_M_contig2018_2_1) or (L_digitata_M_contig8013_2_1 and L_digitata_M_contig1807_4_1) or (L_digitata_M_contig31713_1_1) | -
DPNH diaphorase | an electron-transfer quinone + NADH + H+ -> an electron-transfer quinol + NAD+ | cytosol | - | (L_digitata_M_contig6393_1_1) or (L_digitata_M_contig74095_1_1) or (L_digitata_M_contig928_10_1) or (L_digitata_M_contig17139_1_1 and L_digitata_M_contig90576_1_1) | -
RXN-18002 | hydrogen sulfide + sulfite + an electron-transfer quinone + H+ <-> thiosulfate + an electron-transfer quinol | cytosol | - | (L_digitata_M_contig115470_1_1 and L_digitata_M_contig155177_1_1) or (L_digitata_M_contig94143_1_1) | -
RXN-20992 | dioxygen [cytosol] + 2 an electron-transfer quinol [cytosol] + 4 H+ [cytosol] -> 2 an electron-transfer quinone [cytosol] + 4 H+ [extracellular] + 2 H2O [cytosol] | several | - | (L_digitata_M_contig146046_2_1) or (L_digitata_M_contig123293_2_1) | -
D-glucose:(acceptor) 1-oxidoreductase | an electron-transfer quinone [cytosol] + 2 H+ [cytosol] + D-glucopyranose [extracellular] -> an electron-transfer quinol [cytosol] + D-glucono-1,5-lactone [extracellular] + 2 H+ [extracellular] | several | - | L_digitata_M_contig4300_3_1 | -
NAD(P)H dehydrogenase (quinone) | an electron-transfer quinone + NAD(P)H + H+ -> an electron-transfer quinol + NAD(P)+ | cytosol | - | (L_digitata_M_contig14961_1_1) or (L_digitata_M_contig17227_3_1) or (L_digitata_M_contig134210_1_1) or (L_digitata_M_contig2794_2_1) or (L_digitata_M_contig64371_2_1) or (L_digitata_M_contig145175_2_1) | -
shikimate 3-dehydrogenase (NADP+) | NAD(P)+ + shikimate -> 3-dehydroshikimate + NAD(P)H + H+ | cytosol | - | (L_digitata_M_contig133150_1_1) or (L_digitata_M_contig7729_1_3) | -
5,10-methylenetetrahydrofolate:tRNA (uracil-5-)-methyl-transferase | a 5,10-methylenetetrahydrofolate + a uracil54 in tRNA + NAD(P)H + H+ -> NAD(P)+ + a tetrahydrofolate + a 5-methyluracil54 in tRNA | cytosol | - | (L_digitata_M_contig154837_1_1) or (L_digitata_M_contig91817_3_1) | -
RXN-14819 | D-glucopyranose 6-phosphate + NAD(P)+ -> 6-phospho D-glucono-1,5-lactone + NAD(P)H + H+ | cytosol | - | (L_digitata_M_contig129735_1_1) or (L_digitata_M_contig6112_3_1) or (L_digitata_M_contig4717_1_1) or (L_digitata_M_contig32144_1_1) or (L_digitata_M_contig32144_1_1 and L_digitata_M_contig26650_1_1 and L_digitata_M_contig46566_1_1) or (L_digitata_M_contig26650_1_1 and L_digitata_M_contig46566_1_1) | -
NADH:nitrate oxidoreductase | nitrate + NAD(P)H + H+ -> nitrite + H2O + NAD(P)+ | cytosol | - | (L_digitata_M_contig49407_1_1 and L_digitata_M_contig13164_1_1) or (L_digitata_M_contig10079_1_1) or (L_digitata_M_contig13164_1_1) or (L_digitata_M_contig10079_1_1 and L_digitata_M_contig2399_1_1) or (L_digitata_M_contig49407_1_1) | -
NAD(P)H oxidase H2O2-forming | NAD(P)H + H+ + dioxygen -> NAD(P)+ + hydrogen peroxide | cytosol | - | (L_digitata_M_contig1056_2_4) or (L_digitata_M_contig8910_1_1) or (L_digitata_M_contig41203_1_1) or (L_digitata_M_contig49407_1_1 and L_digitata_M_contig13164_1_1) or (L_digitata_M_contig7855_1_1) or (L_digitata_M_contig11006_1_1) or (L_digitata_M_contig2772_3_1 and L_digitata_M_contig11006_1_1) or (L_digitata_M_contig66320_1_1) or (L_digitata_M_contig1056_2_4 and L_digitata_M_contig48289_1_1) or (L_digitata_M_contig13164_1_1) or (L_digitata_M_contig2772_3_1) or (L_digitata_M_contig42181_1_1 and L_digitata_M_contig134677_2_1 and L_digitata_M_contig86318_1_1 and L_digitata_M_contig43184_1_1) or (L_digitata_M_contig49407_1_1) or (L_digitata_M_contig42181_1_1 and L_digitata_M_contig134677_2_1 and L_digitata_M_contig43184_1_1 and L_digitata_M_contig38146_1_1 and L_digitata_M_contig86318_1_1) or (L_digitata_M_contig48289_1_1) or (L_digitata_M_contig53778_1_1) | -
2-alkenal reductase | an alk-2-enal + NAD(P)H + H+ -> a 1-alkanal + NAD(P)+ | cytosol | - | (L_digitata_M_contig91058_2_1 and L_digitata_M_contig127901_1_1) or (L_digitata_M_contig97682_3_1) | -
RXN-14535 | a 1-alkanal + NADP+ <-> an alk-2-enal + NADPH + H+ | cytosol | - | L_digitata_M_contig91058_2_1 and L_digitata_M_contig127901_1_1 | -
reduced-riboflavin:NADP+ oxidoreductase | riboflavin + NAD(P)H + 2 H+ -> reduced riboflavin + NAD(P)+ | cytosol | - | (L_digitata_M_contig42032_1_1 and L_digitata_M_contig60717_1_1) or (L_digitata_M_contig129689_1_1) | -
Dus1p | NAD(P)H + H+ + a uracil16 in tRNA -> a 5,6-dihydrouracil16 in tRNA + NAD(P)+ | cytosol | - | (L_digitata_M_contig18834_1_1) or (L_digitata_M_contig21680_2_1) or (L_digitata_M_contig17621_1_1) or (L_digitata_M_contig26832_1_1) or (L_digitata_M_contig150122_2_1) or (L_digitata_M_contig40348_1_1 and L_digitata_M_contig7737_1_1) or (L_digitata_M_contig8882_1_1) or (L_digitata_M_contig17621_2_1) or (L_digitata_M_contig13279_1_2) or (L_digitata_M_contig7737_1_1) or (L_digitata_M_contig40348_1_1 and L_digitata_M_contig18834_1_1 and L_digitata_M_contig7737_1_1) or (L_digitata_M_contig96284_2_1) | -
Dus1p | NAD(P)H + H+ + a uracil17 in tRNA -> a 5,6-dihydrouracil17 in tRNA + NAD(P)+ | cytosol | - | (L_digitata_M_contig21680_2_1) or (L_digitata_M_contig18834_1_1) or (L_digitata_M_contig26832_1_1) or (L_digitata_M_contig17621_1_1) or (L_digitata_M_contig40348_1_1 and L_digitata_M_contig18834_1_1 and L_digitata_M_contig7737_1_1) or (L_digitata_M_contig40348_1_1 and L_digitata_M_contig7737_1_1) or (L_digitata_M_contig8882_1_1) or (L_digitata_M_contig7737_1_1) or (L_digitata_M_contig96284_2_1) or (L_digitata_M_contig150122_2_1) or (L_digitata_M_contig17621_2_1) or (L_digitata_M_contig13279_1_2) | -
Dus2p | a uracil20 in tRNA + NAD(P)H + H+ -> a 5,6-dihydrouracil20 in tRNA + NAD(P)+ | cytosol | - | (L_digitata_M_contig4689_1_1) or (L_digitata_M_contig21680_2_1) or (L_digitata_M_contig3351_2_1) | -
Dus3p | a uracil47 in tRNA + NAD(P)H + H+ -> a 5,6-dihydrouracil47 in tRNA + NAD(P)+ | cytosol | - | (L_digitata_M_contig2281_1_1) or (L_digitata_M_contig805_1_1) or (L_digitata_M_contig144_1_4) or (L_digitata_M_contig2757_1_3) or (L_digitata_M_contig29894_1_1 and L_digitata_M_contig131513_1_1 and L_digitata_M_contig143005_1_1 and L_digitata_M_contig4006_6_1 and L_digitata_M_contig805_1_1 and L_digitata_M_contig151523_1_1 and L_digitata_M_contig92164_2_1 and L_digitata_M_contig122769_1_1) or (L_digitata_M_contig2757_1_2) or (L_digitata_M_contig2757_1_2 and L_digitata_M_contig2757_1_3) or (L_digitata_M_contig29894_1_1 and L_digitata_M_contig2281_1_1 and L_digitata_M_contig131513_1_1 and L_digitata_M_contig143005_1_1 and L_digitata_M_contig4006_6_1 and L_digitata_M_contig805_1_1 and L_digitata_M_contig151523_1_1 and L_digitata_M_contig92164_2_1 and L_digitata_M_contig122769_1_1) or (L_digitata_M_contig29894_1_1) | -
Dus4p | a uracil20a in tRNA + NAD(P)H + H+ -> a 5,6-dihydrouracil20a in tRNA + NAD(P)+ | cytosol | - | (L_digitata_M_contig17621_1_1) or (L_digitata_M_contig17621_2_1) | -
Dus4p | a uracil20b in tRNA + NAD(P)H + H+ -> a 5,6-dihydrouracil20b in tRNA + NAD(P)+ | cytosol | - | (L_digitata_M_contig17621_1_1) or (L_digitata_M_contig17621_2_1) | -
Squalene synthase | 2 (2E,6E)-farnesyl diphosphate + NAD(P)H + H+ -> 2 diphosphate + NAD(P)+ + squalene | cytosol | - | (L_digitata_M_contig22337_1_1) or (L_digitata_M_contig24487_3_2) or (L_digitata_M_contig442_1_1 and L_digitata_M_contig24487_3_2) or (L_digitata_M_contig46856_1_1 and L_digitata_M_contig72582_1_1 and L_digitata_M_contig121099_1_1 and L_digitata_M_contig111619_2_1) or (L_digitata_M_contig46856_1_1 and L_digitata_M_contig111619_2_1 and L_digitata_M_contig35488_1_1 and L_digitata_M_contig72582_1_1 and L_digitata_M_contig121099_1_1 and L_digitata_M_contig22337_1_1) | -
RXN-17335 | aurachin C + dioxygen + NAD(P)H + H+ -> 4-hydroxy-2-methyl-3-oxo-4-farnesyl-3,4-dihydroquinoline-1-oxide + NAD(P)+ + H2O | cytosol | - | (L_digitata_M_contig60642_1_1 and L_digitata_M_contig77124_1_1) or (L_digitata_M_contig3527_2_2) or (L_digitata_M_contig2447_2_1) | -
RXN-17420 | aurachin B + NAD+ + H2O <-> 4-hydroxy-2-methyl-3-oxo-4-farnesyl-3,4-dihydroquinoline-1-oxide + NADH + H+ | cytosol | - | L_digitata_M_contig99196_2_1 | -
RXN-18345 | biliverdin-IX β + NAD(P)H + H+ -> bilirubin-IX β + NAD(P)+ | cytosol | - | L_digitata_M_contig42032_1_1 and L_digitata_M_contig60717_1_1 | -
RXN-19387 | glyoxal + NAD(P)H + H+ -> glycolaldehyde + NAD(P)+ | cytosol | - | (L_digitata_M_contig144032_1_1) or (L_digitata_M_contig52353_2_1) | -
RXN66-546 | (3R,5S)-3-hydroxy-1-pyrroline-5-carboxylate + 2 H+ + NAD(P)H -> trans-4-hydroxy-L-proline + NAD(P)+ | cytosol | - | (L_digitata_M_contig113630_1_1 and L_digitata_M_contig35385_1_1) or (L_digitata_M_contig17773_1_1 and L_digitata_M_contig35263_2_1 and L_digitata_M_contig61719_1_4) or (L_digitata_M_contig148177_1_1) or (L_digitata_M_contig35263_2_1 and L_digitata_M_contig61719_1_4) or (L_digitata_M_contig35263_2_1) or (L_digitata_M_contig18365_1_1) or (L_digitata_M_contig61719_1_4) or (L_digitata_M_contig124329_2_1) | -
D-amino acid dehydrogenase (quinone) | an electron-transfer quinone + H2O + a D-amino acid -> ammonium + an electron-transfer quinol + a 2-oxo carboxylate | cytosol | - | L_digitata_M_contig155173_1_1 | -
(R)-2-hydroxyacid:NAD+ oxidoreductase | H+ + a 2-oxo carboxylate + NADPH -> NADP+ + a (2R)-2-hydroxyfatty acid | cytosol | - | L_digitata_M_contig47779_1_1 and L_digitata_M_contig47779_2_4 and L_digitata_M_contig79085_2_1 and L_digitata_M_contig13163_3_1 | -
L-ornithine 5-aminotransferase | L-ornithine + a 2-oxo carboxylate <-> a proteinogenic amino acid + L-glutamate-5-semialdehyde | cytosol | - | (L_digitata_M_contig154953_1_1 and L_digitata_M_contig146813_1_1) or (L_digitata_M_contig141850_1_1 and L_digitata_M_contig83480_1_1 and L_digitata_M_contig17204_2_1 and L_digitata_M_contig146813_1_1 and L_digitata_M_contig154953_1_1 and L_digitata_M_contig89589_3_1 and L_digitata_M_contig142603_1_1 and L_digitata_M_contig90100_1_1 and L_digitata_M_contig70801_1_1 and L_digitata_M_contig120087_1_1 and L_digitata_M_contig106605_1_1) or (L_digitata_M_contig83480_1_1 and L_digitata_M_contig142603_1_1 and L_digitata_M_contig70801_1_1) | -
L-amino-acid oxidase | a proteinogenic amino acid + H2O + dioxygen -> a 2-oxo carboxylate + ammonium + hydrogen peroxide | cytosol | - | (L_digitata_M_contig26200_1_1) or (L_digitata_M_contig38492_1_1) or (L_digitata_M_contig150304_1_1) | -
2-oxo-acid carboxy-lyase | H+ + a 2-oxo carboxylate -> an aldehyde + CO2 | cytosol | - | L_digitata_M_contig124575_1_1 | -
RXN-13927 | a (2S)-2-hydroxycarboxylate + NAD+ <-> NADH + H+ + a 2-oxo carboxylate | cytosol | - | L_digitata_M_contig2493_1_2 | -
9,9'-dicis-zeta-carotene desaturase | 9,9'-di-cis-ζ-carotene + 2 an electron-transfer quinone -> prolycopene + 2 an electron-transfer quinol | cytosol | - | (L_digitata_M_contig45832_1_1 and L_digitata_M_contig56854_1_1) or (L_digitata_M_contig39544_1_1 and L_digitata_M_contig45832_1_1 and L_digitata_M_contig56854_1_1) or (L_digitata_M_contig45832_1_1) or (L_digitata_M_contig851_3_1) or (L_digitata_M_contig39544_1_1) or (L_digitata_M_contig56854_1_1) or (L_digitata_M_contig8004_3_1 and L_digitata_M_contig30282_1_1) or (L_digitata_M_contig82321_1_1) | -
RXN-19141 | all-trans neurosporene + an electron-transfer quinone -> all-trans-lycopene + an electron-transfer quinol | cytosol | - | (L_digitata_M_contig39544_1_1) or (L_digitata_M_contig45832_1_1) or (L_digitata_M_contig851_3_1) or (L_digitata_M_contig56854_1_1) or (L_digitata_M_contig8004_3_1 and L_digitata_M_contig30282_1_1) or (L_digitata_M_contig45832_1_1 and L_digitata_M_contig56854_1_1) or (L_digitata_M_contig39544_1_1 and L_digitata_M_contig45832_1_1 and L_digitata_M_contig56854_1_1) or (L_digitata_M_contig82321_1_1) | -
RXN-19142 | β-zeacarotene + an electron-transfer quinone -> γ-carotene + an electron-transfer quinol | cytosol | - | (L_digitata_M_contig8004_3_1 and L_digitata_M_contig30282_1_1) or (L_digitata_M_contig851_3_1) or (L_digitata_M_contig45832_1_1 and L_digitata_M_contig56854_1_1) or (L_digitata_M_contig39544_1_1 and L_digitata_M_contig45832_1_1 and L_digitata_M_contig56854_1_1) or (L_digitata_M_contig56854_1_1) or (L_digitata_M_contig45832_1_1) or (L_digitata_M_contig39544_1_1) or (L_digitata_M_contig82321_1_1) | -
RXN-21482 | 3 an electron-transfer quinone + protoporphyrinogen IX -> 3 an electron-transfer quinol + protoporphyrin IX | cytosol | - | L_digitata_M_contig154579_2_1 | -
RXN0-7230 | an electron-transfer quinone + choline -> an electron-transfer quinol + betaine aldehyde | cytosol | - | (L_digitata_M_contig89746_1_1 and L_digitata_M_contig136330_1_1 and L_digitata_M_contig100506_1_1 and L_digitata_M_contig104970_1_1 and L_digitata_M_contig82587_1_1 and L_digitata_M_contig90222_2_1) or (L_digitata_M_contig5386_2_1 and L_digitata_M_contig22314_1_1 and L_digitata_M_contig6881_3_1) or (L_digitata_M_contig4300_3_1) or (L_digitata_M_contig21192_3_1 and L_digitata_M_contig22314_1_1 and L_digitata_M_contig5386_1_1 and L_digitata_M_contig5386_2_1 and L_digitata_M_contig5386_5_1 and L_digitata_M_contig48814_1_1 and L_digitata_M_contig6881_3_1 and L_digitata_M_contig129599_1_1) or (L_digitata_M_contig145270_1_1 and L_digitata_M_contig143144_1_1 and L_digitata_M_contig68454_1_1 and L_digitata_M_contig109900_1_1) or (L_digitata_M_contig21192_3_1 and L_digitata_M_contig5386_5_1 and L_digitata_M_contig5386_1_1 and L_digitata_M_contig48814_1_1) or (L_digitata_M_contig132441_1_1) or (L_digitata_M_contig112832_1_1) or (L_digitata_M_contig97938_1_1) or (L_digitata_M_contig33076_1_1) or (L_digitata_M_contig145577_1_1) or (L_digitata_M_contig78961_2_1) or (L_digitata_M_contig122173_1_1) or (L_digitata_M_contig109719_1_1) or (L_digitata_M_contig2611_1_1) | -
L-4-hydroxy-2-oxoglutarate aldolase | (4S)-4-hydroxy-2-oxoglutarate <-> glyoxylate + pyruvate | cytosol | - | L_digitata_M_contig126376_1_1 | -
kynurenine-glyoxylate transaminase | L-kynurenine + glyoxylate -> kynurenate + glycine + H2O + H+ | cytosol | - | (L_digitata_M_contig22428_3_1) or (L_digitata_M_contig37523_1_1) or (L_digitata_M_contig63248_1_1) | -
kynurenine-glyoxylate transaminase | 3-hydroxy-L-kynurenine + glyoxylate -> glycine + H2O + xanthurenate | cytosol | - | (L_digitata_M_contig22428_3_1) or (L_digitata_M_contig37523_1_1) or (L_digitata_M_contig63248_1_1) | -
RXN-11496-YEAST | ubiquinone-6 + pyruvate + H2O -> CO2 + ubiquinol-6 + acetate | cytosol | - | (L_digitata_M_contig82975_1_1) or (L_digitata_M_contig127256_1_1) | -
RXN-12074 | (R)-4-hydroxy-4-methyl-2-oxoglutarate <-> 2 pyruvate | cytosol | - | (L_digitata_M_contig152421_1_1 and L_digitata_M_contig100229_1_1 and L_digitata_M_contig17605_2_1) or (L_digitata_M_contig27942_1_1) | -
RXN-18432 | (R)-2-hydroxyglutarate + pyruvate <-> 2-oxoglutarate + (R)-lactate | cytosol | - | (L_digitata_M_contig108679_1_1 and L_digitata_M_contig123687_1_1) or (L_digitata_M_contig31013_1_2 and L_digitata_M_contig123307_1_1 and L_digitata_M_contig143016_1_1 and L_digitata_M_contig108679_1_1 and L_digitata_M_contig103687_1_1 and L_digitata_M_contig130220_2_1 and L_digitata_M_contig123687_1_1) or (L_digitata_M_contig27644_1_1) | -
(S)-3-Hydroxybutanoate:2-oxoglutarate oxidoreductase | (S)-3-hydroxybutanoate + 2-oxoglutarate <-> (R)-2-hydroxyglutarate + acetoacetate | cytosol | - | L_digitata_M_contig66299_3_1 and L_digitata_M_contig122429_1_1 and L_digitata_M_contig133139_1_1 and L_digitata_M_contig79776_2_1 and L_digitata_M_contig120042_1_1 | -
RXN-18433 | (R)-2-hydroxyglutarate + oxaloacetate <-> 2-oxoglutarate + (R)-malate | cytosol | - | (L_digitata_M_contig108679_1_1 and L_digitata_M_contig123687_1_1) or (L_digitata_M_contig31013_1_2 and L_digitata_M_contig123307_1_1 and L_digitata_M_contig143016_1_1 and L_digitata_M_contig108679_1_1 and L_digitata_M_contig103687_1_1 and L_digitata_M_contig130220_2_1 and L_digitata_M_contig123687_1_1) or (L_digitata_M_contig27644_1_1) | -
aspartate beta-hydroxylase | a [protein]-L-aspartate + dioxygen + 2-oxoglutarate -> succinate + CO2 + a [protein]-3-hydroxy-L-aspartate | cytosol | - | (L_digitata_M_contig19_4_1) or (L_digitata_M_contig23743_2_1) or (L_digitata_M_contig67942_1_1) or (L_digitata_M_contig26697_2_1) or (L_digitata_M_contig19_3_1) or (L_digitata_M_contig3824_1_2) or (L_digitata_M_contig5973_1_1) | -
collagen proline hydroxylase | a [hypoxia inducible factor (HIF) α subunit]-L-proline + 2-oxoglutarate + dioxygen -> a [hypoxia inducible factor (HIF) α subunit]-trans 4-hyroxy-L-proline + succinate + CO2 | cytosol | - | (L_digitata_M_contig18301_2_1 and L_digitata_M_contig43547_1_1) or (L_digitata_M_contig55954_1_1 and L_digitata_M_contig40107_1_1) or (L_digitata_M_contig107311_1_1) | -
HIF hydroxylase | a [hypoxia inducible factor (HIF) α subunit]-L-asparagine + 2-oxoglutarate + dioxygen -> a [hypoxia inducible factor (HIF) α subunit]-(3S)-hydroxy-L-asparagine + succinate + CO2 | cytosol | - | (L_digitata_M_contig12955_1_1) or (L_digitata_M_contig5405_1_2) or (L_digitata_M_contig4642_2_1) or (L_digitata_M_contig23413_2_1) or (L_digitata_M_contig14899_1_1 and L_digitata_M_contig14899_2_1) | -
oxidative DNA demethylase | a methylated nucleobase within DNA + dioxygen + 2-oxoglutarate -> a nucleobase within DNA + CO2 + formaldehyde + succinate | cytosol | - | (L_digitata_M_contig12058_1_1) or (L_digitata_M_contig1166_1_1) or (L_digitata_M_contig13069_1_3) or (L_digitata_M_contig10054_1_1) or (L_digitata_M_contig852_5_2) or (L_digitata_M_contig109122_1_1 and L_digitata_M_contig71750_1_1 and L_digitata_M_contig86290_1_1 and L_digitata_M_contig34529_1_1 and L_digitata_M_contig20237_1_1 and L_digitata_M_contig10325_1_1 and L_digitata_M_contig13334_1_1 and L_digitata_M_contig4887_1_1 and L_digitata_M_contig79_1_1 and L_digitata_M_contig2029_1_1 and L_digitata_M_contig614_2_1 and L_digitata_M_contig149996_1_1 and L_digitata_M_contig222_1_1 and L_digitata_M_contig19420_1_1 and L_digitata_M_contig12527_1_1 and L_digitata_M_contig614_3_1 and L_digitata_M_contig109113_1_1 and L_digitata_M_contig82186_1_1 and L_digitata_M_contig614_4_1 and L_digitata_M_contig21423_1_1 and L_digitata_M_contig316_1_1 and L_digitata_M_contig37_1_2 and L_digitata_M_contig222_3_1) | -
[histone-H3]-lysine-36 demethylase | a [histone H3] N6,N6-dimethyl-L-lysine-36 + 2 2-oxoglutarate + 2 dioxygen -> a [histone H3]-L-lysine-36 + 2 succinate + 2 formaldehyde + 2 CO2 | cytosol | - | (L_digitata_M_contig5405_1_2) or (L_digitata_M_contig27975_4_1) or (L_digitata_M_contig8864_1_1) or (L_digitata_M_contig7975_2_3) or (L_digitata_M_contig76548_1_1) or (L_digitata_M_contig33203_1_1 and L_digitata_M_contig10912_3_1 and L_digitata_M_contig33203_2_1) or (L_digitata_M_contig23973_1_1) or (L_digitata_M_contig6951_1_1) or (L_digitata_M_contig8864_1_1 and L_digitata_M_contig85371_2_1 and L_digitata_M_contig100361_1_1 and L_digitata_M_contig104642_1_1) or (L_digitata_M_contig10912_3_1) or (L_digitata_M_contig11355_1_1) or (L_digitata_M_contig9464_1_1 and L_digitata_M_contig4642_2_1) or (L_digitata_M_contig83095_2_1) or (L_digitata_M_contig8096_4_1) or (L_digitata_M_contig127803_2_1) or (L_digitata_M_contig8096_1_1) or (L_digitata_M_contig9464_1_1) or (L_digitata_M_contig4642_2_1) or (L_digitata_M_contig53195_1_1) or (L_digitata_M_contig33203_1_1 and L_digitata_M_contig10912_3_1 and L_digitata_M_contig83095_2_1 and L_digitata_M_contig33203_2_1) or (L_digitata_M_contig26539_2_1) or (L_digitata_M_contig100888_1_1) or (L_digitata_M_contig54400_1_1) or (L_digitata_M_contig12955_1_1) or (L_digitata_M_contig41671_1_1) or (L_digitata_M_contig75996_1_1) or (L_digitata_M_contig54400_1_1 and L_digitata_M_contig41671_1_1) or (L_digitata_M_contig5370_1_1 and L_digitata_M_contig75996_1_1) or (L_digitata_M_contig129940_1_1 and L_digitata_M_contig139784_1_1) or (L_digitata_M_contig25969_3_1) or (L_digitata_M_contig19164_4_1) or (L_digitata_M_contig10912_3_1 and L_digitata_M_contig33203_2_1) | -
RXN-20619 | 3 S-adenosyl-L-methionine + a [histone H3]-L-lysine-36 -> 3 S-adenosyl-L-homocysteine + a [histone H3] N6,N6,N6-trimethyl-L-lysine-36 + 3 H+ | cytosol | - | (L_digitata_M_contig26963_1_1 and L_digitata_M_contig29285_1_1) or (L_digitata_M_contig2642_1_1) or (L_digitata_M_contig2910_2_1) or (L_digitata_M_contig800_2_1) or (L_digitata_M_contig13933_2_1) or (L_digitata_M_contig283_1_11) or (L_digitata_M_contig20227_2_1 and L_digitata_M_contig29754_2_1) or (L_digitata_M_contig10725_1_1) or (L_digitata_M_contig78856_2_1) or (L_digitata_M_contig2910_1_1) or (L_digitata_M_contig5234_1_1) or (L_digitata_M_contig15248_1_1) or (L_digitata_M_contig3468_1_4) or (L_digitata_M_contig54656_1_1) or (L_digitata_M_contig2658_1_1) or (L_digitata_M_contig323_2_4) or (L_digitata_M_contig7634_1_2) or (L_digitata_M_contig38644_1_1) or (L_digitata_M_contig4644_1_1) or (L_digitata_M_contig3200_1_1) or (L_digitata_M_contig8174_1_1) or (L_digitata_M_contig40805_1_1 and L_digitata_M_contig40805_2_1) or (L_digitata_M_contig378_1_1) or (L_digitata_M_contig1572_9_1) or (L_digitata_M_contig68270_1_1) or (L_digitata_M_contig91_1_1) or (L_digitata_M_contig61166_1_1) or (L_digitata_M_contig21624_1_1 and L_digitata_M_contig1573_1_1 and L_digitata_M_contig114472_1_1 and L_digitata_M_contig50484_1_1 and L_digitata_M_contig63118_1_1) or (L_digitata_M_contig25935_1_1) or (L_digitata_M_contig18338_1_1) or (L_digitata_M_contig8590_3_1) or (L_digitata_M_contig105826_1_1) or (L_digitata_M_contig78823_1_1 and L_digitata_M_contig26963_1_1 and L_digitata_M_contig29285_1_1) or (L_digitata_M_contig40805_1_1) or (L_digitata_M_contig26140_1_1 and L_digitata_M_contig67853_1_1 and L_digitata_M_contig23128_1_1) or (L_digitata_M_contig6620_1_2) or (L_digitata_M_contig5234_2_1) or (L_digitata_M_contig22087_1_1) or (L_digitata_M_contig60716_1_1) or (L_digitata_M_contig41782_2_1) or (L_digitata_M_contig33841_1_1) or (L_digitata_M_contig38184_2_1) or (L_digitata_M_contig6187_2_1 and L_digitata_M_contig68270_1_1 and L_digitata_M_contig6187_3_1 and L_digitata_M_contig8174_1_1) or (L_digitata_M_contig29754_2_1) or (L_digitata_M_contig40805_2_1) or (L_digitata_M_contig10047_5_1 and L_digitata_M_contig12809_6_1) or (L_digitata_M_contig52387_1_1) or (L_digitata_M_contig114246_1_1) or (L_digitata_M_contig9657_1_1) or (L_digitata_M_contig6124_2_1) or (L_digitata_M_contig13998_1_1) or (L_digitata_M_contig39798_1_1) or (L_digitata_M_contig16208_4_1) or (L_digitata_M_contig88913_1_1) or (L_digitata_M_contig15562_2_1 and L_digitata_M_contig15562_1_1) or (L_digitata_M_contig45329_1_2 and L_digitata_M_contig61166_1_1 and L_digitata_M_contig52080_1_1) or (L_digitata_M_contig4226_6_1 and L_digitata_M_contig17245_1_1) or (L_digitata_M_contig10258_1_1) or (L_digitata_M_contig40805_1_1 and L_digitata_M_contig9431_2_1 and L_digitata_M_contig40805_2_1) or (L_digitata_M_contig20227_2_1 and L_digitata_M_contig41782_2_1 and L_digitata_M_contig29754_2_1 and L_digitata_M_contig18235_1_1) or (L_digitata_M_contig18338_1_1 and L_digitata_M_contig51137_1_1) or (L_digitata_M_contig4690_1_1) or (L_digitata_M_contig17203_3_1) or (L_digitata_M_contig67_10_1) or (L_digitata_M_contig9431_2_1) or (L_digitata_M_contig21624_1_1 and L_digitata_M_contig1573_1_1) or (L_digitata_M_contig18235_1_1) or (L_digitata_M_contig636_2_1) or (L_digitata_M_contig132716_1_1) or (L_digitata_M_contig51137_1_1) or (L_digitata_M_contig42781_1_1) or (L_digitata_M_contig33986_2_1) or (L_digitata_M_contig4644_5_1) or (L_digitata_M_contig21624_1_1 and L_digitata_M_contig1573_1_1 and L_digitata_M_contig114472_1_1 and L_digitata_M_contig44553_2_1 and L_digitata_M_contig50484_1_1 and L_digitata_M_contig63118_1_1) or (L_digitata_M_contig20227_2_1 and L_digitata_M_contig29754_2_1 and L_digitata_M_contig18235_1_1) or (L_digitata_M_contig16208_1_1 and L_digitata_M_contig10731_1_1) or (L_digitata_M_contig728_1_1) or (L_digitata_M_contig8990_6_1 and L_digitata_M_contig12869_1_1 and L_digitata_M_contig8990_4_1) or (L_digitata_M_contig5234_2_1 and L_digitata_M_contig5234_1_1) or (L_digitata_M_contig11557_1_1) or (L_digitata_M_contig154683_1_1) or (L_digitata_M_contig26963_1_1) or (L_digitata_M_contig11357_2_1) or (L_digitata_M_contig57093_3_1 and L_digitata_M_contig26050_4_1 and L_digitata_M_contig7721_3_1) or (L_digitata_M_contig105_1_3) or (L_digitata_M_contig17269_1_1 and L_digitata_M_contig7634_1_2) or (L_digitata_M_contig5089_2_1) or (L_digitata_M_contig18665_1_1) or (L_digitata_M_contig137381_1_1) or (L_digitata_M_contig6187_2_1 and L_digitata_M_contig6187_3_1) or (L_digitata_M_contig45329_1_2) or (L_digitata_M_contig13933_2_1 and L_digitata_M_contig16208_4_1) or (L_digitata_M_contig16208_1_1) or (L_digitata_M_contig56471_1_1) or (L_digitata_M_contig1240_3_1) or (L_digitata_M_contig33391_1_1) or (L_digitata_M_contig1478_1_1) or (L_digitata_M_contig4226_6_1) or (L_digitata_M_contig8990_6_1 and L_digitata_M_contig12869_1_1) or (L_digitata_M_contig55261_1_1) or (L_digitata_M_contig51137_2_1) or (L_digitata_M_contig137381_1_1 and L_digitata_M_contig54656_1_1) or (L_digitata_M_contig66444_1_1) or (L_digitata_M_contig44546_1_1 and L_digitata_M_contig28755_3_1 and L_digitata_M_contig40230_1_3) or (L_digitata_M_contig1686_5_1) or (L_digitata_M_contig964_10_1 and L_digitata_M_contig2238_3_2) or (L_digitata_M_contig44553_2_1) or (L_digitata_M_contig15188_4_1) or (L_digitata_M_contig7714_1_1) or (L_digitata_M_contig30782_3_1) or (L_digitata_M_contig18583_3_1) or (L_digitata_M_contig52080_1_1) or (L_digitata_M_contig15188_1_1) or (L_digitata_M_contig16208_1_1 and L_digitata_M_contig18665_1_1 and L_digitata_M_contig42781_1_1 and L_digitata_M_contig10731_1_1 and L_digitata_M_contig26525_1_1 and L_digitata_M_contig18665_2_1) or (L_digitata_M_contig34123_1_1) or (L_digitata_M_contig21891_1_1 and L_digitata_M_contig69403_2_1) or (L_digitata_M_contig30782_3_1 and L_digitata_M_contig88913_1_1 and L_digitata_M_contig52387_1_1) or (L_digitata_M_contig18338_1_1 and L_digitata_M_contig51137_1_1 and L_digitata_M_contig15248_1_1) or (L_digitata_M_contig9657_1_1 and L_digitata_M_contig55488_1_1 and L_digitata_M_contig9536_1_1 and L_digitata_M_contig105_1_3 and L_digitata_M_contig51137_2_1 and L_digitata_M_contig137381_1_1 and L_digitata_M_contig55261_1_1 and L_digitata_M_contig54656_1_1 and L_digitata_M_contig22087_1_1) or (L_digitata_M_contig64365_1_1 and L_digitata_M_contig114246_1_1) or (L_digitata_M_contig1788_1_1) or (L_digitata_M_contig78823_1_1) or (L_digitata_M_contig18166_1_1 and L_digitata_M_contig7714_1_1) or (L_digitata_M_contig26050_4_1 and L_digitata_M_contig7721_3_1) or (L_digitata_M_contig57093_3_1) or (L_digitata_M_contig1683_6_1) or (L_digitata_M_contig33986_1_1) or (L_digitata_M_contig67380_1_1) or (L_digitata_M_contig16620_4_1) or (L_digitata_M_contig3713_2_1) | -
RXN-14300 | 4-hydroxybutanoate + 2-oxoglutarate -> (R)-2-hydroxyglutarate + succinate semialdehyde | cytosol | - | L_digitata_M_contig66299_3_1 and L_digitata_M_contig122429_1_1 and L_digitata_M_contig133139_1_1 and L_digitata_M_contig79776_2_1 and L_digitata_M_contig120042_1_1 | -
RXN-14538 | 7-[(3S)-(3-amino-3-carboxypropyl)]-wyosine37 in tRNAPhe + 2-oxoglutarate + dioxygen -> 7-(2-hydroxy-3-amino-3-carboxypropyl)-wyosine37 in tRNAPhe + succinate + CO2 | cytosol | - | (L_digitata_M_contig55528_2_1) or (L_digitata_M_contig27755_2_1) | -
RXN-14539 | S-adenosyl-L-methionine + 7-(2-hydroxy-3-amino-3-carboxypropyl)-wyosine37 in tRNAPhe -> 7-[4-methoxy-(2-hydroxy-3-amino-3-carboxypropyl)]-wyosine37 in tRNAPhe + S-adenosyl-L-homocysteine | cytosol | - | (L_digitata_M_contig27755_2_1) or (L_digitata_M_contig55528_2_1) | -
RXN-14540 | S-adenosyl-L-methionine + 7-[4-methoxy-(2-hydroxy-3-amino-3-carboxypropyl)]-wyosine37 in tRNAPhe + CO2 -> 2-hydroxy-wybutosine37 in tRNAPhe + S-adenosyl-L-homocysteine + 2 H+ | cytosol | - | (L_digitata_M_contig27755_2_1) or (L_digitata_M_contig55528_2_1) | -